Folate biosynthesis in Verminephrobacter eiseniae EF01-2

Genome GCF_000015565.1 (Betaproteobacteria); 7 of 9 orthologous groups present.

- FolE, GTP cyclohydrolase I (COG0302; EC 3.5.4.16): VEIS_RS06495 (WP_041950601.1, 241 aa)
  GTP + H2O = 7,8-dihydroneopterin 3'-triphosphate + formate + H(+)
- NIF3, GTP cyclohydrolase II (COG0327; EC 3.5.4.16): VEIS_RS08720 (WP_011809546.1, 252 aa)
  GTP + H2O = 7,8-dihydroneopterin 3'-triphosphate + formate + H(+)
- FolB, Dihydroneopterin aldolase (COG1539; EC 4.1.2.25): VEIS_RS07125 (WP_011809231.1, 123 aa)
  7,8-dihydroneopterin = 6-hydroxymethyl-7,8-dihydropterin + glycolaldehyde
- FolK, 7,8-dihydro-6-hydroxymethylpterin-pyrophosphokinase (COG0801; EC 2.7.6.3): VEIS_RS08610 (WP_011809529.1, 186 aa)
  6-hydroxymethyl-7,8-dihydropterin + ATP = (7,8-dihydropterin-6-yl)methyl diphosphate + AMP + H(+)
- FolP, Dihydropteroate synthase (COG0294; EC 2.5.1.15): VEIS_RS01040 (WP_041949707.1, 276 aa)
  (7,8-dihydropterin-6-yl)methyl diphosphate + 4-aminobenzoate = 7,8-dihydropteroate + diphosphate
- FolC, Folylpolyglutamate synthase/Dihydrofolate synthase (COG0285; EC 6.3.2.12;EC 6.3.2.17): VEIS_RS16385 (WP_011811089.1, 441 aa)
  7,8-dihydropteroate + L-glutamate + ATP = 7,8-dihydrofolate + ADP + phosphate + H(+); (6S)-5,6,7,8-tetrahydrofolyl-(gamma-L-Glu)(n) + L-glutamate + ATP = (6S)-5,6,7,8-tetrahydrofolyl-(gamma-L-Glu)(n+1) + ADP + phosphate + H(+)
- FolA, Dihydrofolate reductase (COG0262; EC 1.5.1.3): VEIS_RS15435 (WP_011810896.1, 162 aa)
  (6S)-5,6,7,8-tetrahydrofolate + NADP(+) = 7,8-dihydrofolate + NADPH + H(+)
Not found in this genome: FolE2 (COG1469), PhoA (COG1785)
